Organism: Pseudomonas aeruginosa
Category: Metabolite Pathway / Metabolic
Propagated by homology from SMP0000848

## Description
The CoA biosynthesis requires compounds from two other pathways: aspartate metabolism and valine biosynthesis. It requires a Beta-Alanine and R-pantoate. The compound (R)-pantoate is generated in two reactions, as shown by the interaction of alpha-ketoisovaleric acid, 5,10 methylene-THF and water through a 3-methyl-2-oxobutanoate hydroxymethyltransferase resulting in a tetrahydrofolic acid and a 2-dehydropantoate. 2-dehydropantoate interacts with hydrogen through a NADPH driven acetohydroxy acid isomeroreductase resulting in the release of NADP and R-pantoate. On the other hand L-aspartic acid interacts with a hydrogen ion and gets decarboxylated through an Aspartate 1- decarboxylase resulting in a carbon dioxide and a Beta-alanine. Beta-alanine and R-pantoate interact with an ATP driven pantothenate synthetase resulting in pyrophosphate, AMP, hydrogen ion and pantothenic acid. Pantothenic acid is phosphorylated through a ATP-driven pantothenate kinase resulting in a ADP, a hydrogen ion and D-4'-Phosphopantothenate. The latter interacts with a CTP and a L-cysteine resulting in a fused 4'phosphopantothenoylcysteine decarboxylase and phosphopantothenoylcysteine synthetase resulting in a hydrogen ion, a pyrophosphate, a CMP and 4-phosphopantothenoylcysteine. The latter compound interacts with a hydrogen ion through a fused 4'-phosphopantothenoylcysteine decarboxylase and phosphopantothenoylcysteine synthetase resulting in the release of carbon dioxide and 4-phosphopantetheine. 4-phosphopantetheine reacts with ATP, hydrogen ion and an phosphopantetheine adenylyltransferase resulting in a release of pyrophosphate, and dephospho-CoA. Dephospho-CoA reacts with an ATP driven dephospho-CoA kinase resulting in a ADP , a hydrogen ion and a Coenzyme A. Dephospho-CoA also reacts with 2-(5''-triphosphoribosyl)-3'-dephosphocoenzyme-A synthase (citG) to form both adenine and 2'-(5-Triphosphoribosyl)-3'-dephospho-CoA. In this pathway, all enzymes are essential for the cell growth. Biosynthetic pathway for producing CoA is same for most organisms (with exception of differences in the functionality of involved enzymes). In plants, every step is catalyzed by monofunctional enzymes instead of biofunctional enzymes.

## Steps
1. L-Aspartic acid + Hydrogen Ion => β-Alanine + Carbon dioxide; catalysed by aspartate 1-decarboxylase (panD); in Cytosol
2. 2,3-Dihydroxyisovaleric acid <=> Water + 2 α-Ketoisovaleric acid; catalysed by dihydroxy acid dehydratase (ilvD)
3. α-Ketoisovaleric acid + 5,10-Methylene-THF + Water => Tetrahydrofolic acid + 2-dehydropantoate; catalysed by 3-methyl-2-oxobutanoate hydroxymethyltransferase (panB2); EC 2.1.2.11; in Cytosol
4. Hydrogen Ion + 2-dehydropantoate + NADPH => (R)-pantoate + NADP; catalysed by acetohydroxy acid isomeroreductase (ilvC); EC 1.1.1.169; in Cytosol
5. Adenosine triphosphate + β-Alanine + (R)-pantoate => Adenosine monophosphate + Pantothenic acid + Hydrogen Ion + Pyrophosphate; catalysed by pantothenate synthetase (panC); EC 6.3.2.1; in Cytosol
6. Adenosine triphosphate + Pantothenic acid => Adenosine diphosphate + Hydrogen Ion + D-4'-Phosphopantothenate; catalysed by pantothenate kinase; EC 2.7.1.33; in Cytosol
7. L-Cysteine + Cytidine triphosphate + D-4'-Phosphopantothenate => Hydrogen Ion + Pyrophosphate + 4'-Phosphopantothenoylcysteine + Cytidine monophosphate; catalysed by fused 4'-phosphopantothenoylcysteine decarboxylase and phosphopantothenoylcysteine synthetase; EC 4.1.1.36,6.3.2.5; in Cytosol
8. Hydrogen Ion + 4'-Phosphopantothenoylcysteine => 4'-phosphopantetheine + Carbon dioxide; catalysed by fused 4'-phosphopantothenoylcysteine decarboxylase and phosphopantothenoylcysteine synthetase; in Cytosol
9. 4'-phosphopantetheine + Adenosine triphosphate + Hydrogen Ion => Pyrophosphate + Dephospho-CoA; catalysed by phosphopantetheine adenylyltransferase (coaD); EC 2.7.7.3; in Cytosol
10. Hydrogen Ion + Dephospho-CoA + Adenosine triphosphate => 2'-(5-Triphosphoribosyl)-3'-dephospho-CoA + Adenine; catalysed by Probable 2-(5''-triphosphoribosyl)-3'-dephosphocoenzyme-A synthase (mdcB); EC 2.4.2.52
11. Adenosine triphosphate + Dephospho-CoA => Adenosine diphosphate + Coenzyme A + Hydrogen Ion; EC 2.7.1.24; in Cytosol

## Linked pathways
Valine Biosynthesis (SMP0000832) via α-Ketoisovaleric acid; Aspartate Metabolism (SMP0000809) via L-Aspartic acid

## Proteins
Probable 2-(5''-triphosphoribosyl)-3'-dephosphocoenzyme-A synthase (mdcB, A6UY04); Ketol-acid reductoisomerase (NADP(+)) (ilvC, B7V1A6); Dihydroxy-acid dehydratase (ilvD, A6UYF6); Phosphopantetheine adenylyltransferase (coaD, B7V2S6); Pantothenate synthetase (panC, Q02FU2); Aspartate 1-decarboxylase (panD, A6VCI7); 3-methyl-2-oxobutanoate hydroxymethyltransferase 2 (panB2, Q02FU3)

## Metabolites
(R)-pantoate; 2'-(5-Triphosphoribosyl)-3'-dephospho-CoA; 2,3-Dihydroxyisovaleric acid; 2-dehydropantoate; 4'-Phosphopantothenoylcysteine; 4'-phosphopantetheine; 5,10-Methylene-THF; Adenine; Adenosine diphosphate; Adenosine monophosphate; Adenosine triphosphate; Carbon dioxide; Coenzyme A; Cytidine monophosphate; Cytidine triphosphate; D-4'-Phosphopantothenate; Dephospho-CoA; Hydrogen Ion; L-Aspartic acid; L-Cysteine; NADP; NADPH; Pantothenic acid; Pyrophosphate; Tetrahydrofolic acid; Water; α-Ketoisovaleric acid; β-Alanine

## References
PMID 17038190, PMID 10984043, PMID 19047519

Pathway: Pantothenate and CoA Biosynthesis (SMP0121296, PW122604)